Pyridoxine 5'-phosphate biosynthesis in Vibrio scophthalmi

Class: Cofactor biosynthesis. Proteins placed by automatic annotation (unreviewed entries).

Sub-pathway: pyridoxine 5'-phosphate from D-erythrose 4-phosphate
Step 1 of 5: erythrose-4-phosphate dehydrogenase (EC 1.2.1.72). Genes: epd (VSVS05_00156, A0A1C7F5Y3)
  D-erythrose 4-phosphate + NAD(+) + H2O = 4-phospho-D-erythronate + NADH + 2 H(+) [RHEA:12056]
Step 2 of 5: 4-phosphoerythronate dehydrogenase (EC 1.1.1.290). Genes: pdxB (VSVS05_00696, A0A1B1NQK7)
  4-phospho-D-erythronate + NAD(+) = (R)-3-hydroxy-2-oxo-4-phosphooxybutanoate + NADH + H(+) [RHEA:18829]
Step 3 of 5: phosphoserine transaminase (EC 2.6.1.52). Genes: serC (VSVS05_01117, A0A1B1NNP1)
  4-(phosphooxy)-L-threonine + 2-oxoglutarate = (R)-3-hydroxy-2-oxo-4-phosphooxybutanoate + L-glutamate [RHEA:16573]
  O-phospho-L-serine + 2-oxoglutarate = 3-phosphooxypyruvate + L-glutamate [RHEA:14329]
Step 4 of 5: 4-hydroxythreonine-4-phosphate dehydrogenase (EC 1.1.1.262). Genes: pdxA (VSVS05_02353, A0A1B1NL73)
  4-(phosphooxy)-L-threonine + NAD(+) = 3-amino-2-oxopropyl phosphate + CO2 + NADH [RHEA:32275]
Step 5 of 5: pyridoxine 5'-phosphate synthase (EC 2.6.99.2). Genes: pdxJ (VSVS05_00294, A0A1B1NRM2)
  3-amino-2-oxopropyl phosphate + 1-deoxy-D-xylulose 5-phosphate = pyridoxine 5'-phosphate + phosphate + 2 H2O + H(+) [RHEA:15265]
